Sulfur relay system - Simonsiella muelleri
KEGG pathway smur04122
Organism: Simonsiella muelleri (Prokaryotes > Bacteria > Betaproteobacteria > Simonsiella)
Projected from a reference pathway through KEGG orthologs, so not all of it need apply to this organism.
Class: Genetic Information Processing > Folding, sorting and degradation

Interactions and regulation (reference wiring, genes placed by orthology):
- BWP33_06700 [iscS] activates BWP33_06490 [tusA].
- BWP33_06965 [moaD] binds BWP33_09805 [moeB].
- BWP33_06965 [moaD] activates BWP33_06970 [MOCS2B].
- BWP33_06700 [iscS] activates BWP33_09805 [moeB].

Genes:
- BWP33_06700: IscS subfamily cysteine desulfurase [K04487; EC 2.8.1.7]
- BWP33_06490: hypothetical protein [K04085; EC 2.8.1.-]
- BWP33_09810: tRNA 2-thiouridine(34) synthase MnmA [K00566; EC 2.8.1.13]
- BWP33_06970: molybdopterin-converting factor chain 2 [K03635; EC 2.8.1.12]
- BWP33_06945: cyclic pyranopterin phosphate synthase MoaA [K03639; EC 4.1.99.22]
- BWP33_06965: molybdopterin synthase sulfur carrier subunit [K03636]
- BWP33_09805: molybdopterin-synthase adenylyltransferase MoeB [K21029; EC 2.7.7.80]
- BWP33_06960: cyclic pyranopterin monophosphate synthase accessory protein [K03637; EC 4.6.1.17]
- BWP33_06950: molybdenum cofactor biosynthesis protein [K03638; EC 2.7.7.75]
